Malonyl-CoA biosynthesis in Paenibacillus swuensis

Class: Lipid metabolism. Proteins placed by automatic annotation (unreviewed entries).

Sub-pathway: malonyl-CoA from acetyl-CoA
Step 1 of 1: biotin carboxylase (EC 6.3.4.14). Genes: SY83_19245 (A0A172TM03)
  N(6)-biotinyl-L-lysyl-[protein] + hydrogencarbonate + ATP = N(6)-carboxybiotinyl-L-lysyl-[protein] + ADP + phosphate + H(+) [RHEA:13501]
Step 1 of 1: acetyl-CoA carboxytransferase (EC 2.1.3.15). Genes: accD (SY83_21600, A0A172TN11), accA (SY83_21595, A0A172TNH5)
  N(6)-carboxybiotinyl-L-lysyl-[protein] + acetyl-CoA = N(6)-biotinyl-L-lysyl-[protein] + malonyl-CoA [RHEA:54728]
